# RNA processing > RNA surveillance > mRNA deadenylation-dependent decay > mRNA decay factor (PAT1)

Organism: Tripterygium wilfordii
Source: MapMan bin assignment (PLAZA 5.0)

Genes assigned to this bin (4):
TWI34G0038, TWI34G0471, TWI60G1330, TWI60G1584

Identifier: 16.4.2.5
Parent bin: RNA processing > RNA surveillance > mRNA deadenylation-dependent decay
